# RrC7482_p1 targets

Organism: Raphanus raphanistrum
Source: PlantRegMap
Method: promoter scan with the factor's binding motif, no further support

Genes with the motif in their promoter (1488):
RrC4128_p2, RrC837_p5, RrC210_p12, RrC10370_p1, RrC3196_p1, RrC6733_p1, RrC194_p4, RrC412_p2, RrC2269_p5, RrC2184_p1, RrC500_p2, RrC4183_p1, RrC1839_p3, RrC14503_p1, RrC10296_p1, RrC1558_p2, RrC15413_p1, RrC1155_p5, RrC6039_p2, RrC16446_p2, RrC632_p2, RrC9037_p1, RrC1728_p1, RrC1879_p3, RrC40_p9,
RrC783_p3, RrC30486_p1, RrC16705_p2, RrC5528_p2, RrC241_p3, RrC21842_p1, RrC4066_p1, RrC5148_p3, RrC5022_p2, RrC5367_p1, RrC6482_p1, RrC1933_p1, RrC2858_p2, RrC41836_p1, RrC10519_p1, RrC7_p13, RrC2040_p2, RrC27111_p1, RrC8359_p1, RrC1132_p3, RrC2213_p2, RrC1334_p9, RrC8203_p1, RrC6788_p4, RrC1684_p1,
RrC15575_p1, RrC5320_p1, RrC16336_p1, RrC552_p6, RrC9973_p1, RrC5017_p1, RrC8182_p2, RrC3939_p1, RrC1719_p2, RrC2373_p3, RrC12367_p1, RrC4893_p1, RrC10196_p3, RrC18425_p2, RrC8642_p1, RrC10316_p1, RrC2024_p4, RrC3085_p3, RrC3347_p3, RrC5501_p1, RrC12249_p1, RrC1526_p3, RrC2819_p4, RrC6027_p2, RrC18955_p1,
RrC11879_p1, RrC170_p3, RrC17003_p1, RrC19116_p1, RrC35368_p1, RrC8801_p1, RrC205_p5, RrC10874_p1, RrC1448_p1, RrC4966_p1, RrC12223_p1, RrC24521_p1, RrC225_p4, RrC17138_p2, RrC597_p6, RrC15241_p1, RrC13472_p2, RrC1516_p6, RrC9235_p2, RrC9319_p1, RrC1913_p3, RrC2993_p1, RrC3834_p1, RrC1792_p2, RrC23600_p1,
RrC44892_p1, RrC2634_p1, RrC345_p2, RrC1317_p4, RrC1077_p4, RrC1373_p2, RrC7593_p2, RrC5959_p1, RrC12234_p2, RrC47807_p1, RrC23516_p1, RrC2373_p5, RrC23747_p1, RrC916_p3, RrC13267_p1, RrC2196_p2, RrC6267_p1, RrC18692_p1, RrC382_p8, RrC12028_p2, RrC3775_p3, RrC7497_p1, RrC3664_p1, RrC205_p10, RrC307_p9,
RrC27968_p1, RrC11436_p1, RrC6362_p1, RrC2126_p3, RrC12375_p1, RrC24232_p1, RrC8320_p3, RrC12073_p1, RrC4995_p2, RrC250_p3, RrC7292_p2, RrC5958_p1, RrC6213_p2, RrC492_p9, RrC1313_p4, RrC502_p5, RrC1853_p7, RrC2395_p2, RrC783_p2, RrC23066_p1, RrC4643_p2, RrC2188_p4, RrC3400_p1, RrC7081_p1, RrC9117_p1,
RrC144_p1, RrC27279_p1, RrC2108_p4, RrC991_p4, RrC4439_p2, RrC1412_p2, RrC688_p1, RrC2108_p5, RrC17138_p1, RrC12891_p2, RrC922_p1, RrC5167_p3, RrC17019_p1, RrC403_p7, RrC208_p10, RrC4548_p3, RrC1801_p3, RrC2604_p2, RrC5800_p2, RrC14397_p1, RrC2403_p4, RrC4829_p1, RrC21451_p1, RrC13513_p2, RrC6612_p5,
RrC9508_p2, RrC10459_p2, RrC7281_p1, RrC131_p1, RrC1798_p5, RrC2020_p1, RrC12505_p1, RrC598_p5, RrC1577_p6, RrC4157_p2, RrC57_p6, RrC1198_p2, RrC546_p8, RrC192_p10, RrC435_p2, RrC3231_p4, RrC1388_p2, RrC23848_p1, RrC2334_p1, RrC2959_p3, RrC69_p1, RrC2299_p1, RrC13010_p1, RrC32744_p1, RrC1270_p2,
RrC34053_p1, RrC10038_p1, RrC16390_p1, RrC10647_p2, RrC13073_p1, RrC5232_p1, RrC6336_p1, RrC5679_p3, RrC283_p8, RrC2183_p2, RrC682_p2, RrC4986_p3, RrC21780_p1, RrC4883_p1, RrC10_p10, RrC10460_p1, RrC1238_p1, RrC18320_p1, RrC490_p3, RrC14454_p1, RrC1627_p3, RrC2058_p1, RrC9971_p1, RrC4270_p6, RrC171_p3,
RrC18331_p1, RrC20582_p1, RrC91_p8, RrC18805_p1, RrC6465_p1, RrC20115_p2, RrC2440_p2, RrC5221_p2, RrC14975_p1, RrC12512_p2, RrC3217_p2, RrC5727_p2, RrC8727_p1, RrC13874_p1, RrC4254_p2, RrC680_p6, RrC1459_p3, RrC1690_p4, RrC19735_p1, RrC4478_p2, RrC7538_p3, RrC7611_p1, RrC2612_p1, RrC780_p4, RrC121_p1,
RrC6470_p2, RrC8074_p1, RrC7_p9, RrC143_p4, RrC6597_p1, RrC16924_p1, RrC3312_p2, RrC14992_p1, RrC5347_p2, RrC9267_p1, RrC407_p3, RrC5258_p2, RrC722_p4, RrC5832_p2, RrC1092_p3, RrC5585_p3, RrC1992_p5, RrC16645_p2, RrC517_p2, RrC3121_p3, RrC647_p3, RrC4994_p2, RrC25081_p1, RrC4539_p3, RrC8545_p2,
RrC3662_p1, RrC857_p5, RrC3002_p2, RrC8002_p1, RrC143_p5, RrC1647_p2, RrC21263_p1, RrC8255_p1, RrC2024_p3, RrC18429_p1, RrC12181_p1, RrC27884_p1, RrC32961_p1, RrC25316_p1, RrC167_p10, RrC1454_p4, RrC620_p2, RrC9086_p2, RrC11222_p2, RrC2378_p4, RrC4222_p3, RrC2015_p1, RrC174_p9, RrC8427_p2, RrC1508_p4,
RrC8554_p1, RrC2121_p2, RrC292_p11, RrC19222_p1, RrC233_p2, RrC8714_p1, RrC8077_p2, RrC2365_p2, RrC33207_p1, RrC1352_p3, RrC55_p10, RrC7358_p1, RrC4399_p2, RrC25365_p1, RrC947_p4, RrC1361_p2, RrC2017_p3, RrC160_p2, RrC3910_p1, RrC2910_p3, RrC22251_p1, RrC14358_p1, RrC6106_p2, RrC9824_p1, RrC1885_p2,
RrC7891_p1, RrC16779_p1, RrC11741_p2, RrC239_p4, RrC8263_p1, RrC313_p10, RrC2797_p5, RrC272_p8, RrC9752_p2, RrC4299_p1, RrC15946_p2, RrC2893_p3, RrC38714_p1, RrC12946_p1, RrC2946_p1, RrC1911_p3, RrC7441_p1, RrC1706_p2, RrC12305_p1, RrC26857_p1, RrC5408_p2, RrC23518_p1, RrC5570_p1, RrC24723_p1, RrC14437_p2,
RrC11858_p3, RrC12266_p1, RrC881_p3, RrC3735_p4, RrC7473_p1, RrC12555_p2, RrC14088_p1, RrC1945_p3, RrC2419_p1, RrC3458_p2, RrC5675_p5, RrC11491_p1, RrC27289_p1, RrC3677_p1, RrC114_p2, RrC1165_p6, RrC8112_p1, RrC17143_p1, RrC22895_p1, RrC1156_p6, RrC47_p13, RrC7780_p1, RrC4436_p1, RrC8120_p1, RrC2647_p2,
RrC10423_p2, RrC5205_p3, RrC20908_p1, RrC430_p3, RrC1429_p2, RrC5500_p2, RrC1711_p2, RrC10213_p3, RrC9454_p1, RrC2709_p4, RrC10730_p2, RrC918_p4, RrC6798_p4, RrC3328_p1, RrC2632_p2, RrC33273_p1, RrC10574_p1, RrC17259_p2, RrC705_p7, RrC3273_p3, RrC30643_p1, RrC367_p6, RrC4416_p4, RrC15555_p1, RrC6200_p2,
RrC999_p6, RrC291_p4, RrC39541_p1, RrC2071_p2, RrC1148_p3, RrC22126_p1, RrC3679_p2, RrC6456_p2, RrC8500_p2, RrC18816_p1, RrC1660_p6, RrC110_p3, RrC10305_p1, RrC6894_p3, RrC2403_p5, RrC5034_p1, RrC10395_p1, RrC8196_p1, RrC13846_p1, RrC6107_p3, RrC973_p9, RrC17458_p1, RrC7126_p3, RrC2397_p4, RrC3796_p1,
RrC27440_p1, RrC1127_p1, RrC5_p8, RrC2759_p2, RrC11764_p1, RrC87_p16, RrC447_p3, RrC3088_p2, RrC8163_p1, RrC21262_p1, RrC18621_p1, RrC401_p5, RrC1214_p2, RrC2438_p1, RrC8683_p2, RrC23136_p1, RrC555_p1, RrC142_p1, RrC1132_p4, RrC9051_p2, RrC223_p1, RrC596_p3, RrC26376_p1, RrC205_p4, RrC209_p8,
RrC1911_p4, RrC4002_p1, RrC28478_p1, RrC5351_p2, RrC14744_p1, RrC6083_p1, RrC49_p5, RrC390_p2, RrC1535_p4, RrC881_p5, RrC345_p11, RrC8657_p2, RrC183_p8, RrC44227_p1, RrC6660_p1, RrC4896_p2, RrC2024_p1, RrC2747_p2, RrC22453_p1, RrC2647_p3, RrC4687_p1, RrC796_p4, RrC754_p2, RrC4356_p5, RrC1592_p1,
RrC4663_p5, RrC36735_p1, RrC15407_p1, RrC774_p1, RrC187_p2, RrC3044_p1, RrC1167_p6, RrC4242_p3, RrC10120_p1, RrC17735_p1, RrC10136_p1, RrC15345_p1, RrC16882_p1, RrC2264_p2, RrC178_p9, RrC739_p1, RrC14130_p1, RrC12795_p1, RrC1942_p2, RrC1364_p5, RrC6981_p1, RrC2132_p3, RrC376_p1, RrC1099_p3, RrC2622_p2,
RrC5999_p1, RrC271_p2, RrC2751_p1, RrC597_p5, RrC1394_p2, RrC379_p6, RrC5358_p1, RrC20898_p1, RrC49643_p1, RrC4661_p1, RrC2047_p2, RrC5935_p2, RrC1558_p3, RrC6051_p3, RrC806_p7, RrC21704_p1, RrC544_p2, RrC4937_p2, RrC143_p6, RrC11002_p2, RrC6787_p1, RrC11109_p2, RrC654_p4, RrC4_p17, RrC1433_p2,
RrC8499_p1, RrC2222_p1, RrC98_p9, RrC2843_p2, RrC22150_p1, RrC1806_p2, RrC1119_p2, RrC22894_p1, RrC30762_p1, RrC9731_p1, RrC36783_p1, RrC77_p12, RrC3700_p2, RrC14746_p1, RrC2877_p1, RrC37562_p1, RrC209_p3, RrC2605_p3, RrC5263_p1, RrC658_p3, RrC21317_p1, RrC1642_p4, RrC1026_p3, RrC5633_p2, RrC8235_p2,
RrC13014_p1, RrC12026_p1, RrC24202_p1, RrC40645_p1, RrC269_p3, RrC131_p8, RrC1687_p2, RrC1904_p5, RrC369_p5, RrC41_p12, RrC5084_p1, RrC173_p9, RrC3704_p3, RrC10666_p1, RrC12415_p1, RrC1829_p6, RrC14135_p1, RrC5117_p3, RrC20547_p1, RrC8838_p1, RrC42878_p1, RrC1578_p1, RrC2743_p4, RrC1188_p3, RrC40097_p1,
RrC8531_p1, RrC7868_p1, RrC192_p7, RrC7731_p2, RrC13500_p2, RrC1092_p2, RrC1356_p2, RrC5470_p1, RrC9239_p1, RrC12402_p2, RrC7731_p3, RrC1661_p3, RrC3602_p2, RrC5281_p1, RrC1984_p3, RrC14265_p1, RrC2525_p4, RrC9621_p1, RrC57167_p1, RrC3602_p1, RrC5306_p2, RrC23650_p1, RrC1956_p1, RrC6308_p2, RrC16398_p1,
RrC29151_p1, RrC1427_p1, RrC315_p8, RrC4223_p4, RrC2935_p2, RrC15742_p1, RrC2041_p7, RrC394_p7, RrC4195_p6, RrC9237_p1, RrC11587_p2, RrC4194_p1, RrC14731_p1, RrC3441_p4, RrC4070_p3, RrC27015_p1, RrC18081_p1, RrC15501_p1, RrC11824_p1, RrC20243_p1, RrC11872_p2, RrC256_p4, RrC8759_p3, RrC617_p8, RrC2148_p2,
RrC5050_p1, RrC27_p4, RrC11794_p1, RrC7351_p1, RrC4156_p1, RrC6259_p2, RrC1360_p5, RrC11118_p1, RrC5670_p3, RrC10993_p1, RrC6612_p4, RrC6792_p1, RrC4888_p2, RrC8749_p2, RrC1290_p5, RrC852_p5, RrC5898_p1, RrC41544_p1, RrC583_p2, RrC8109_p1, RrC30411_p1, RrC3057_p6, RrC955_p6, RrC227_p2, RrC1956_p6,
RrC9026_p4, RrC24970_p1, RrC7261_p4, RrC25708_p1, RrC20021_p1, RrC1376_p1, RrC121_p5, RrC17950_p1, RrC7452_p2, RrC10_p8, RrC141_p1, RrC6189_p1, RrC3098_p1, RrC12427_p1, RrC342_p4, RrC8157_p1, RrC685_p2, RrC5845_p3, RrC24084_p1, RrC662_p5, RrC1229_p3, RrC3393_p1, RrC925_p1, RrC7189_p1, RrC5521_p1,
RrC4927_p1, RrC3681_p2, RrC366_p2, RrC2456_p3, RrC13913_p1, RrC11043_p1, RrC3284_p4, RrC6443_p1, RrC680_p8, RrC4061_p3, RrC1490_p3, RrC7778_p1, RrC1339_p6, RrC34315_p1, RrC823_p11, RrC4295_p3, RrC16304_p2, RrC3760_p1, RrC674_p8, RrC1828_p4, RrC1992_p4, RrC6315_p1, RrC6010_p2, RrC2869_p1, RrC1371_p1,
RrC17008_p1, RrC284_p3, RrC1042_p2, RrC4905_p2, RrC5107_p1, RrC854_p4, RrC6659_p1, RrC1887_p4, RrC604_p2, RrC527_p2, RrC22777_p1, RrC2630_p3, RrC823_p6, RrC3946_p2, RrC16149_p1, RrC2419_p2, RrC36215_p1, RrC8027_p1, RrC740_p6, RrC164_p6, RrC17136_p1, RrC4962_p2, RrC3346_p1, RrC1581_p2, RrC1332_p5,
RrC14368_p1, RrC412_p6, RrC872_p2, RrC3289_p2, RrC506_p2, RrC4707_p2, RrC26860_p1, RrC11968_p1, RrC4285_p2, RrC2520_p3, RrC8942_p1, RrC5839_p1, RrC2126_p2, RrC11426_p1, RrC8734_p2, RrC1090_p1, RrC2548_p2, RrC8547_p2, RrC912_p6, RrC10935_p1, RrC11412_p1, RrC389_p2, RrC349_p5, RrC12275_p1, RrC18766_p1,
RrC192_p5, RrC1839_p1, RrC3362_p1, RrC20075_p1, RrC7335_p2, RrC16090_p1, RrC1084_p8, RrC3629_p3, RrC10422_p1, RrC38390_p1, RrC1179_p1, RrC9847_p1, RrC8154_p2, RrC1325_p2, RrC5927_p3, RrC53_p1, RrC23405_p1, RrC1145_p1, RrC178_p6, RrC10133_p1, RrC7008_p1, RrC14248_p1, RrC525_p4, RrC5079_p1, RrC11096_p1,
RrC20577_p1, RrC1689_p1, RrC24840_p1, RrC19481_p1, RrC847_p5, RrC685_p1, RrC3270_p2, RrC686_p9, RrC918_p2, RrC528_p5, RrC6919_p2, RrC857_p8, RrC20582_p2, RrC25984_p1, RrC42_p5, RrC6811_p1, RrC13147_p1, RrC4482_p1, RrC881_p1, RrC6989_p1, RrC3067_p2, RrC98_p10, RrC1525_p5, RrC10626_p1, RrC2258_p2,
RrC2537_p4, RrC964_p2, RrC2016_p1, RrC1575_p4, RrC13779_p1, RrC3148_p1, RrC9438_p4, RrC5377_p1, RrC22400_p1, RrC4426_p2, RrC1974_p2, RrC6478_p2, RrC2305_p5, RrC12488_p1, RrC2784_p5, RrC2976_p2, RrC5638_p1, RrC17325_p1, RrC11283_p1, RrC975_p1, RrC134_p11, RrC2705_p2, RrC369_p4, RrC418_p6, RrC24353_p1,
RrC2652_p1, RrC4649_p4, RrC240_p10, RrC29256_p2, RrC10456_p1, RrC10890_p3, RrC6557_p2, RrC3017_p5, RrC11684_p1, RrC1721_p2, RrC3051_p2, RrC3666_p4, RrC18044_p2, RrC1699_p7, RrC2522_p3, RrC1046_p7, RrC135_p1, RrC1362_p5, RrC3125_p2, RrC3251_p2, RrC3181_p2, RrC5253_p2, RrC11345_p1, RrC3348_p1, RrC8815_p1,
RrC17294_p1, RrC676_p1, RrC1170_p5, RrC3335_p2, RrC2625_p5, RrC1245_p1, RrC4502_p1, RrC13619_p1, RrC61_p9, RrC87_p6, RrC10524_p1, RrC3354_p1, RrC4476_p1, RrC751_p4, RrC761_p1, RrC2314_p2, RrC1614_p1, RrC708_p1, RrC7666_p1, RrC31697_p1, RrC16087_p1, RrC12157_p1, RrC1391_p2, RrC160_p3, RrC18432_p1,
RrC65_p5, RrC2791_p4, RrC10239_p1, RrC13406_p1, RrC13791_p1, RrC1543_p4, RrC378_p8, RrC5990_p1, RrC3607_p1, RrC406_p4, RrC6195_p3, RrC3389_p2, RrC521_p1, RrC636_p6, RrC3601_p2, RrC1011_p6, RrC2363_p6, RrC4382_p5, RrC3559_p1, RrC6461_p3, RrC594_p1, RrC13766_p2, RrC979_p2, RrC5532_p2, RrC21143_p1,
RrC325_p4, RrC908_p6, RrC10241_p1, RrC248_p2, RrC867_p3, RrC5_p5, RrC1952_p3, RrC2818_p2, RrC2504_p2, RrC5416_p4, RrC8464_p1, RrC1155_p1, RrC1668_p7, RrC10157_p1, RrC8785_p1, RrC943_p5, RrC624_p8, RrC25516_p1, RrC1212_p5, RrC13001_p1, RrC2784_p2, RrC6944_p1, RrC54988_p1, RrC8167_p1, RrC5604_p3,
RrC12506_p1, RrC753_p4, RrC444_p3, RrC12402_p1, RrC7505_p2, RrC115_p3, RrC4103_p1, RrC64_p3, RrC9635_p1, RrC244_p4, RrC4283_p1, RrC5295_p2, RrC1817_p3, RrC325_p10, RrC10235_p1, RrC5405_p1, RrC1186_p2, RrC38530_p1, RrC7261_p3, RrC12460_p1, RrC12015_p2, RrC9866_p1, RrC2_p4, RrC11656_p1, RrC1451_p4,
RrC1200_p5, RrC9847_p2, RrC1873_p4, RrC29_p5, RrC15658_p1, RrC37_p8, RrC17325_p2, RrC3024_p3, RrC20718_p1, RrC2403_p1, RrC718_p7, RrC28194_p1, RrC171_p6, RrC2318_p4, RrC427_p3, RrC1579_p2, RrC3924_p1, RrC3955_p3, RrC4468_p3, RrC2546_p4, RrC173_p12, RrC865_p1, RrC5308_p1, RrC16761_p1, RrC4514_p1,
RrC8197_p2, RrC1937_p3, RrC3507_p4, RrC9910_p1, RrC6798_p1, RrC29922_p1, RrC5161_p2, RrC26324_p1, RrC1190_p2, RrC4217_p3, RrC23672_p2, RrC16837_p2, RrC3402_p5, RrC835_p1, RrC11388_p1, RrC1179_p5, RrC1492_p2, RrC118_p4, RrC13688_p2, RrC5868_p1, RrC8524_p1, RrC39306_p1, RrC28768_p1, RrC2099_p5, RrC313_p11,
RrC25336_p1, RrC292_p12, RrC5395_p1, RrC3735_p3, RrC23220_p1, RrC209_p2, RrC1389_p3, RrC21254_p1, RrC1475_p4, RrC5522_p1, RrC26382_p1, RrC11528_p1, RrC7525_p2, RrC1243_p3, RrC1762_p4, RrC290_p7, RrC1340_p1, RrC766_p2, RrC4078_p2, RrC1661_p4, RrC15001_p1, RrC1229_p7, RrC405_p3, RrC1678_p1, RrC29018_p1,
RrC1788_p4, RrC266_p3, RrC1516_p5, RrC3827_p2, RrC1877_p4, RrC1192_p4, RrC17024_p1, RrC1693_p3, RrC4628_p3, RrC973_p5, RrC332_p1, RrC21647_p1, RrC1214_p1, RrC1728_p2, RrC568_p8, RrC4214_p2, RrC4376_p2, RrC185_p5, RrC2404_p2, RrC2125_p5, RrC5159_p1, RrC8905_p3, RrC5965_p1, RrC1397_p4, RrC3316_p2,
RrC98_p13, RrC155_p3, RrC37719_p1, RrC6836_p2, RrC1922_p4, RrC140_p6, RrC250_p6, RrC899_p4, RrC935_p6, RrC3475_p4, RrC769_p6, RrC10888_p2, RrC4001_p2, RrC247_p1, RrC2944_p4, RrC15755_p1, RrC13165_p2, RrC1893_p2, RrC2909_p4, RrC10029_p1, RrC3910_p2, RrC1136_p10, RrC17196_p1, RrC27218_p1, RrC460_p4,
RrC233_p5, RrC7808_p3, RrC2535_p3, RrC3508_p2, RrC31751_p1, RrC36476_p1, RrC15_p15, RrC4063_p2, RrC3802_p1, RrC4599_p1, RrC19520_p1, RrC2415_p1, RrC18408_p1, RrC1878_p3, RrC15303_p1, RrC129_p7, RrC11458_p1, RrC388_p5, RrC33619_p1, RrC3595_p1, RrC25994_p2, RrC208_p9, RrC5253_p3, RrC428_p1, RrC29948_p1,
RrC33203_p1, RrC4125_p2, RrC16259_p1, RrC6547_p2, RrC14656_p1, RrC8201_p1, RrC65_p12, RrC789_p1, RrC11075_p1, RrC4218_p3, RrC27015_p2, RrC740_p5, RrC1035_p1, RrC319_p3, RrC606_p4, RrC791_p1, RrC2604_p3, RrC452_p9, RrC2944_p3, RrC111_p10, RrC2097_p2, RrC1719_p1, RrC4217_p2, RrC294_p1, RrC385_p9,
RrC21389_p1, RrC684_p3, RrC196_p8, RrC18878_p1, RrC8334_p1, RrC1887_p1, RrC33637_p1, RrC32318_p1, RrC718_p4, RrC10882_p3, RrC4270_p5, RrC725_p3, RrC1881_p4, RrC481_p4, RrC14949_p1, RrC3644_p4, RrC236_p2, RrC1406_p2, RrC13595_p1, RrC4538_p2, RrC15095_p1, RrC25_p4, RrC8310_p2, RrC654_p3, RrC9587_p1,
RrC4638_p2, RrC7127_p2, RrC1283_p3, RrC2705_p3, RrC198_p6, RrC27312_p1, RrC3457_p3, RrC1591_p3, RrC148_p7, RrC34322_p1, RrC4295_p1, RrC281_p6, RrC2261_p1, RrC269_p2, RrC813_p2, RrC5320_p2, RrC8867_p1, RrC1770_p4, RrC13566_p1, RrC3098_p3, RrC8866_p1, RrC14437_p3, RrC211_p6, RrC25430_p1, RrC6869_p2,
RrC3460_p2, RrC16491_p1, RrC25070_p1, RrC1831_p2, RrC89_p2, RrC6965_p2, RrC4102_p2, RrC19212_p1, RrC19435_p1, RrC220_p4, RrC2436_p1, RrC1336_p2, RrC1479_p1, RrC138_p4, RrC173_p7, RrC13_p1, RrC457_p4, RrC7857_p1, RrC4_p13, RrC1643_p1, RrC2991_p1, RrC7805_p1, RrC3253_p6, RrC240_p7, RrC12602_p1,
RrC2058_p3, RrC4052_p2, RrC1270_p3, RrC12456_p1, RrC1712_p2, RrC38716_p1, RrC16926_p1, RrC5073_p1, RrC2083_p2, RrC29108_p1, RrC2588_p1, RrC1952_p2, RrC2713_p6, RrC8080_p1, RrC8043_p2, RrC2944_p1, RrC3312_p1, RrC611_p6, RrC4239_p3, RrC2964_p2, RrC361_p1, RrC2368_p1, RrC491_p1, RrC6798_p2, RrC2088_p1,
RrC11552_p2, RrC6086_p2, RrC902_p2, RrC843_p1, RrC36884_p1, RrC11182_p1, RrC472_p6, RrC33569_p1, RrC14699_p1, RrC7181_p1, RrC3251_p1, RrC13820_p1, RrC1121_p6, RrC405_p4, RrC3963_p1, RrC137_p8, RrC3354_p3, RrC3203_p2, RrC835_p2, RrC3037_p1, RrC2403_p3, RrC506_p1, RrC19028_p1, RrC4091_p3, RrC2389_p1,
RrC1789_p1, RrC8749_p1, RrC2390_p4, RrC1246_p4, RrC581_p4, RrC973_p1, RrC2747_p1, RrC12189_p1, RrC734_p5, RrC13664_p1, RrC10194_p2, RrC4717_p2, RrC1970_p3, RrC7849_p1, RrC5695_p1, RrC3516_p3, RrC17671_p1, RrC1856_p1, RrC37965_p1, RrC23906_p1, RrC121_p4, RrC2287_p1, RrC28179_p1, RrC198_p3, RrC286_p9,
RrC128_p4, RrC64_p2, RrC1373_p3, RrC3054_p2, RrC6855_p2, RrC549_p3, RrC18057_p2, RrC11498_p1, RrC2048_p1, RrC5317_p1, RrC30024_p1, RrC1427_p4, RrC602_p4, RrC1791_p2, RrC392_p5, RrC812_p1, RrC742_p3, RrC3391_p4, RrC1319_p2, RrC5_p11, RrC14844_p1, RrC497_p5, RrC3035_p1, RrC2526_p2, RrC2131_p1,
RrC6307_p1, RrC2829_p3, RrC6845_p2, RrC19651_p1, RrC475_p2, RrC734_p1, RrC3220_p3, RrC7_p5, RrC3093_p2, RrC2301_p3, RrC8867_p3, RrC148_p3, RrC3601_p6, RrC1416_p3, RrC30719_p1, RrC1310_p6, RrC1923_p4, RrC10513_p3, RrC47_p10, RrC826_p5, RrC22568_p1, RrC14167_p3, RrC16178_p1, RrC109_p1, RrC10937_p1,
RrC5341_p1, RrC2395_p4, RrC5087_p1, RrC20449_p1, RrC16517_p1, RrC1776_p5, RrC621_p2, RrC11221_p3, RrC42_p1, RrC15734_p1, RrC4898_p3, RrC5021_p1, RrC1769_p1, RrC751_p5, RrC9082_p1, RrC16246_p1, RrC16076_p1, RrC39386_p1, RrC6135_p1, RrC2855_p1, RrC448_p2, RrC884_p3, RrC7031_p1, RrC7789_p2, RrC16426_p1,
RrC1120_p7, RrC4488_p1, RrC8193_p2, RrC11_p19, RrC14505_p1, RrC8983_p2, RrC4649_p3, RrC1858_p4, RrC10376_p3, RrC23863_p1, RrC33718_p1, RrC18806_p1, RrC308_p3, RrC10438_p3, RrC2292_p5, RrC6306_p1, RrC7114_p2, RrC1026_p4, RrC13929_p1, RrC2471_p6, RrC1432_p5, RrC1981_p5, RrC4474_p3, RrC5365_p4, RrC20718_p2,
RrC1415_p4, RrC2183_p1, RrC1446_p3, RrC2930_p2, RrC999_p4, RrC684_p4, RrC3690_p2, RrC5135_p1, RrC21071_p1, RrC3475_p5, RrC495_p4, RrC7892_p2, RrC1998_p1, RrC12932_p2, RrC11136_p1, RrC286_p8, RrC4306_p1, RrC1543_p3, RrC20498_p1, RrC5690_p1, RrC48_p9, RrC34245_p1, RrC947_p2, RrC3956_p3, RrC24686_p1,
RrC3984_p3, RrC11588_p1, RrC2115_p4, RrC6230_p1, RrC2776_p1, RrC19712_p1, RrC170_p4, RrC2409_p4, RrC3677_p2, RrC1884_p6, RrC804_p1, RrC22994_p1, RrC1105_p3, RrC742_p4, RrC738_p6, RrC6552_p1, RrC33998_p1, RrC1075_p3, RrC2117_p7, RrC11985_p2, RrC1033_p5, RrC17049_p1, RrC4505_p4, RrC2663_p5, RrC11908_p2,
RrC125_p1, RrC7662_p1, RrC9948_p1, RrC3852_p2, RrC613_p3, RrC4968_p2, RrC55_p11, RrC1197_p5, RrC6051_p4, RrC854_p3, RrC17746_p1, RrC2310_p2, RrC5539_p2, RrC3273_p1, RrC6646_p1, RrC1758_p5, RrC5260_p2, RrC686_p8, RrC467_p4, RrC15422_p1, RrC14656_p2, RrC71_p4, RrC1739_p6, RrC3032_p1, RrC24674_p1,
RrC198_p5, RrC3465_p4, RrC48923_p1, RrC5391_p2, RrC6094_p3, RrC6876_p3, RrC2468_p1, RrC7921_p1, RrC31038_p1, RrC7996_p1, RrC17244_p1, RrC7814_p1, RrC414_p9, RrC17167_p1, RrC4370_p1, RrC751_p6, RrC3048_p2, RrC3950_p2, RrC13052_p1, RrC3435_p3, RrC9099_p1, RrC13169_p2, RrC7997_p2, RrC2562_p2, RrC2471_p5,
RrC12225_p1, RrC1678_p2, RrC21736_p1, RrC160_p5, RrC20891_p1, RrC22858_p1, RrC2847_p2, RrC13274_p2, RrC1340_p5, RrC3539_p3, RrC29647_p1, RrC1318_p7, RrC10720_p1
